Organism: Chitinilyticum piscinae. Proteins placed by automatic annotation (unreviewed entries).

Sub-pathway: L-threonine from L-aspartate
Step 1 of 5: aspartate kinase (EC 2.7.2.4). Genes: INR99_12590 (A0A8J7FIY7)
  L-aspartate + ATP = 4-phospho-L-aspartate + ADP [RHEA:23776]
Step 2 of 5: aspartate-semialdehyde dehydrogenase (EC 1.2.1.11). Genes: asd (INR99_14335, A0A8J7FP83)
  L-aspartate 4-semialdehyde + phosphate + NADP(+) = 4-phospho-L-aspartate + NADPH + H(+) [RHEA:24284]
Step 4 of 5: homoserine kinase (EC 2.7.1.39). Genes: thrB (INR99_03150, A0A8J7FJ03)
  L-homoserine + ATP = O-phospho-L-homoserine + ADP + H(+) [RHEA:13985]
Step 5 of 5: threonine synthase (EC 4.2.3.1). Genes: INR99_11320 (A0A8J7FKX2)
  O-phospho-L-homoserine + H2O = L-threonine + phosphate [RHEA:10840]

Not placed at a step:
Other members. Genes: INR99_11325 (A0A8J7FI88)

Pathway: L-threonine biosynthesis (amino-acid biosynthesis) in Chitinilyticum piscinae.
